# C5-Branched dibasic acid metabolism - Mycolicibacterium sarraceniae
KEGG pathway msar00660
Organism: Mycolicibacterium sarraceniae (Prokaryotes > Bacteria > Actinomycetota > Mycolicibacterium)
Genes are placed on KEGG's reference pathway by orthology. The organism may not use every step.
Class: Metabolism > Carbohydrate metabolism

## Isoleucine biosynthesis, pyruvate => 2-oxobutanoate (module M00535, partly present)
Step 1: Pyruvate => (R)-2-Methylmalate. Reaction R07399. No gene is listed for this step.
Step 2: (R)-2-Methylmalate <=> 2-Methylmaleate. (R)-2-Methylmalate <=> 2-Methylmaleate + H2O (R03896, EC 4.2.1.35). Catalysed by 3-isopropylmalate/(R)-2-methylmalate dehydratase large subunit: leuC (MSAR_48650); 3-isopropylmalate/(R)-2-methylmalate dehydratase small subunit: leuD (MSAR_48640).
Step 3: 2-Methylmaleate <=> D-erythro-3-Methylmalate. 2-Methylmaleate + H2O <=> D-erythro-3-Methylmalate (R03898, EC 4.2.1.35). Catalysed by 3-isopropylmalate/(R)-2-methylmalate dehydratase large subunit: leuC; 3-isopropylmalate/(R)-2-methylmalate dehydratase small subunit: leuD.
Step 4: D-erythro-3-Methylmalate <=> 2-Oxobutanoate. 2-Oxobutanoate + CO2 + NADH + H+ <=> D-erythro-3-Methylmalate + NAD+ (R00994, EC 1.1.1.85). Catalysed by 3-isopropylmalate dehydrogenase: leuB (MSAR_48730).

## Further reactions
- Pyruvate => (S)-2-Acetolactate. (S)-2-Acetolactate + CO2 <=> 2 Pyruvate (R00226, EC 2.2.1.6). Catalysed by acetolactate synthase I/II/III large subunit: MSAR_00110, MSAR_02700, ilvX (MSAR_10320), MSAR_38480, ilvB (MSAR_48790); acetolactate synthase I/III small subunit: MSAR_00080, ilvH (MSAR_48780).
- Itaconate <=> Itaconyl-CoA. ATP + Itaconate + CoA <=> ADP + Orthophosphate + Itaconyl-CoA (R02404, EC 6.2.1.5). Catalysed by succinyl-CoA synthetase alpha subunit: sucD (MSAR_07710); succinyl-CoA synthetase beta subunit: sucC (MSAR_07720).
- Itaconyl-CoA <=> Itaconate. Succinyl-CoA + Itaconate <=> Succinate + Itaconyl-CoA (R02407, EC 2.8.3.-). Catalysed by itaconate CoA-transferase: MSAR_30800.
- (S)-2-Methylmalate <=> (3S)-Citramalyl-CoA. Succinyl-CoA + (S)-2-Methylmalate <=> Succinate + (3S)-Citramalyl-CoA (R03154, EC 2.8.3.22). Catalysed by itaconate CoA-transferase: MSAR_30800.
